Organism: Pseudoalteromonas ulvae. Proteins placed by automatic annotation (unreviewed entries).

Sub-pathway: L-cysteine from L-serine
Step 1 of 2: serine O-acetyltransferase (EC 2.3.1.30). Genes: B1199_02100 (A0A244CU30)
  L-serine + acetyl-CoA = O-acetyl-L-serine + CoA [RHEA:24560]
Step 2 of 2: cysteine synthase (EC 2.5.1.47). Genes: B1199_01195 (A0A244CTJ4)
  O-acetyl-L-serine + hydrogen sulfide = L-cysteine + acetate [RHEA:14829]

Pathway: L-cysteine biosynthesis (amino-acid biosynthesis) in Pseudoalteromonas ulvae.
